MapMan bin: DNA damage response > homologous recombination repair (HR) > BRCC DNA-damage response complex > component BRCC36
Species: Triticum dicoccoides
Database: MapMan bin assignment (PLAZA 5.0)
Identifier: 14.3.2.2
Parent bin: DNA damage response > homologous recombination repair (HR) > BRCC DNA-damage response complex

Genes assigned to this bin (2):
- LOC119289239 (lys-63-specific deubiquitinase BRCC36-like)
- TRIDC1BG061360
